A KEGG organism pathway
Organism: Geobacillus icigianus (Prokaryotes > Bacteria > Bacilli > Geobacillus)
The steps and any description are KEGG's general ones. This genome's genes are matched to them by orthology.
Only part of this genome's gene assignments is listed here.

Reaction sequence 1 (genes listed for only part of it):
Step 1: L-Histidine => Urocanate. L-Histidine <=> Urocanate + Ammonia (R01168, EC 4.3.1.3). Catalysed by histidine ammonia-lyase: hutH (ACPVTF_02505).
Step 2: Urocanate => 4-Imidazolone-5-propanoate. 4-Imidazolone-5-propanoate <=> Urocanate + H2O (R02914, EC 4.2.1.49). Catalysed by urocanate hydratase: hutU (ACPVTF_07845).
Step 3: 4-Imidazolone-5-propanoate => N-Formimino-L-glutamate. 4-Imidazolone-5-propanoate + H2O <=> N-Formimino-L-glutamate (R02288, EC 3.5.2.7). Catalysed by imidazolonepropionase: hutI (ACPVTF_07850).
Step 4: N-Formimino-L-glutamate => N-Formyl-L-glutamate. Reaction R02286.
Step 5: N-Formyl-L-glutamate => L-Glutamate. Reaction R00525.
Alternative to steps 4-5: N-Formimino-L-glutamate => L-Glutamate. N-Formimino-L-glutamate + H2O <=> L-Glutamate + Formamide (R02285, EC 3.5.3.8). Catalysed by formiminoglutamase: hutG (ACPVTF_07835).

Further reactions:
3-(Imidazol-4-yl)-2-oxopropyl phosphate <=> L-Histidinol phosphate. L-Histidinol phosphate + 2-Oxoglutarate <=> 3-(Imidazol-4-yl)-2-oxopropyl phosphate + L-Glutamate (R03243, EC 2.6.1.9). Catalysed by histidinol-phosphate aminotransferase: hisC (ACPVTF_11345).
L-Histidinol phosphate => L-Histidinol. L-Histidinol phosphate + H2O <=> L-Histidinol + Orthophosphate (R03013, EC 3.1.3.15). Catalysed by histidinol-phosphatase (PHP family): ACPVTF_11595.
L-Histidinol => L-Histidinal. L-Histidinol + NAD+ <=> L-Histidinal + NADH + H+ (R03012, EC 1.1.1.23). Catalysed by histidinol dehydrogenase: hisD (ACPVTF_16775).
L-Histidinal => L-Histidine. L-Histidinal + H2O + NAD+ <=> L-Histidine + NADH + H+ (R01163, EC 1.1.1.23). Catalysed by histidinol dehydrogenase: hisD.

Name of this pathway: Histidine metabolism - Geobacillus icigianus
KEGG pathway gic00340
Class: Metabolism > Amino acid metabolism

Modules complete in this genome:
Histidine biosynthesis, PRPP => histidine (M00026)
Histidine degradation, histidine => N-formiminoglutamate => glutamate (M00045)
